# Vesicle trafficking > post-Golgi trafficking > clathrin coated vesicle (CCV) machinery > TPLATE cargo co-adaptor complex > component EH

Organism: Cenchrus purpureus
Source: MapMan bin assignment (PLAZA 5.0)

Genes assigned to this bin (4):
- GWHGAORA028752
- GWHGAORA057826
- GWHGAORA054283
- GWHGAORA026101

Identifier: 22.3.1.7.7
Parent bin: Vesicle trafficking > post-Golgi trafficking > clathrin coated vesicle (CCV) machinery > TPLATE cargo co-adaptor complex
